A KEGG organism pathway
Organism: Mannheimia pernigra 17CN0883 (Prokaryotes > Bacteria > other Gammaproteobacteria > Mannheimia)
The steps and any description are KEGG's general ones. This genome's genes are matched to them by orthology.

[Genes]
  HV560_04400: D-alanine--D-alanine ligase [K01921; EC 6.3.2.4]
  alr (HV560_09710): alanine racemase [K01775; EC 5.1.1.1]
  murF (HV560_04370): UDP-N-acetylmuramoyl-tripeptide--D-alanyl-D-alanine ligase [K01929; EC 6.3.2.10]
  mraY (HV560_04375): phospho-N-acetylmuramoyl-pentapeptide-transferase [K01000; EC 2.7.8.13]
  murG (HV560_04390): undecaprenyldiphospho-muramoylpentapeptide beta-N-acetylglucosaminyltransferase [K02563; EC 2.4.1.227]

The pathway described above: Vancomycin resistance - Mannheimia pernigra 17CN0883
KEGG pathway mpeg01502
Class: Human Diseases > Drug resistance: antimicrobial
